A KEGG organism pathway
Organism: Aerococcus mictus (Prokaryotes > Bacteria > Bacilli > Aerococcus)
The steps and any description are KEGG's general ones. This genome's genes are matched to them by orthology.

Reactions
- Indole-3-acetaldehyde => Indole-3-acetate. Indole-3-acetaldehyde + NAD+ + H2O <=> Indole-3-acetate + NADH + H+ (R02678, EC 1.2.1.3). Catalysed by aldehyde dehydrogenase (NAD+): DBT49_0001175, DBT49_0004980.
- (Indol-3-yl)acetamide => Indole-3-acetate. (Indol-3-yl)acetamide + H2O <=> Indole-3-acetate + Ammonia (R03096, EC 3.5.1.4). Catalysed by amidase: DBT49_0001160.
- 2-Oxoadipate => Glutaryl-CoA. 2-Oxoadipate + CoA + NAD+ <=> Glutaryl-CoA + CO2 + NADH + H+ (R01933, EC 1.2.1.-). Catalysed by dihydrolipoyl dehydrogenase: lpdA (DBT49_0002560), DBT49_0002925, lpdA (DBT49_0009695).
- Glutaryl-CoA => Crotonoyl-CoA. Glutaryl-CoA + Electron-transferring flavoprotein <=> Crotonoyl-CoA + Reduced electron-transferring flavoprotein + CO2 (R02488, EC 1.3.8.6). Catalysed by glutaryl-CoA dehydrogenase: DBT49_0009665.
- Acetoacetyl-CoA => Acetyl-CoA. 2 Acetyl-CoA <=> CoA + Acetoacetyl-CoA (R00238, EC 2.3.1.9). Catalysed by acetyl-CoA C-acetyltransferase: DBT49_0004860.
- 5-Hydroxyindoleacetaldehyde => 5-Hydroxyindoleacetate. 5-Hydroxyindoleacetaldehyde + NAD+ + H2O <=> 5-Hydroxyindoleacetate + H+ + NADH (R04903, EC 1.2.1.3). Catalysed by aldehyde dehydrogenase (NAD+): DBT49_0001175, DBT49_0004980.

Compounds on the reference map, across all species
Acetyl-CoA; L-Tryptophan; Anthranilate; 2-Oxoadipate; L-Kynurenine; Indolepyruvate; Acetoacetyl-CoA; Tryptamine; Indole; Glutaryl-CoA; 3-Hydroxyanthranilate; Indole-3-acetaldehyde; 5-Hydroxy-L-tryptophan; Serotonin; Crotonoyl-CoA; Indole-3-acetate; Indole-3-ethanol; N-Acetylserotonin; 7,8-Dihydroxykynurenate; (S)-3-Hydroxybutanoyl-CoA; 7,8-Dihydro-7,8-dihydroxykynurenate; 4-(2-Aminophenyl)-2,4-dioxobutanoate; Melatonin; 4-Hydroxy-2-quinolinecarboxylic acid; 2-Aminophenol; 2-Aminophenoxazin-3-one; N-Acetylisatin; 2-Aminomuconate; N-Acetylindoxyl; Xanthurenic acid; (Indol-3-yl)acetamide; L-Formylkynurenine; 2,3-Dihydroxyindole; Indole-3-acetaldehyde oxime; 3-Indoleacetonitrile; 3-Hydroxy-L-kynurenine; (Indol-3-yl)glycolaldehyde; gamma-Oxalocrotonate; 2-Formylaminobenzaldehyde; Quinolinate; 2-Aminomuconate semialdehyde; 2-Amino-3-carboxymuconate semialdehyde; 5-Hydroxyindoleacetaldehyde; 5-Hydroxyindoleacetate; 3-Hydroxykynurenamine; 4,8-Dihydroxyquinoline; 5-Hydroxykynurenamine; 4,6-Dihydroxyquinoline; Cinnavalininate; 5-(3'-Carboxy-3'-oxopropenyl)-4,6-dihydroxypicolinate; Formyl-N-acetyl-5-methoxykynurenamine; 6-Hydroxymelatonin; 3-Methylindolepyruvate; 4-(2-Amino-3-hydroxyphenyl)-2,4-dioxobutanoate; 5-Hydroxyindolepyruvate; Formyl-5-hydroxykynurenamine; 5-Hydroxy-N-formylkynurenine; 5-Hydroxykynurenine; 4-(2-Amino-5-hydroxyphenyl)-2,4-dioxobutanoate; Formylanthranilate; 5-(2'-Formylethyl)-4,6-dihydroxypicolinate; 5-(2'-Carboxyethyl)-4,6-dihydroxypicolinate; 5-(3'-Carboxy-3'-oxopropyl)-4,6-dihydroxypicolinate; Indoxyl; 5-Methoxytryptamine; 5-Methoxyindoleacetate; 6-Hydroxykynurenate; 8-Methoxykynurenate; 3-Methoxyanthranilate; 5-Hydroxyindoleacetylglycine; 3-Methyldioxyindole; 2-Formaminobenzoylacetate; Glucobrassicin; N-Methylserotonin; N-Methyltryptamine; Skatole; Picolinic acid; Indolylmethylthiohydroximate; Indolylmethyl-desulfoglucosinolate; S-(Indolylmethylthiohydroximoyl)-L-cysteine; N-Hydroxyl-tryptamine; (R)-(Indol-3-yl)lactate; 2-Oxoindole-3-acetate

This pathway is Tryptophan metabolism - Aerococcus mictus.
KEGG pathway amit00380
Class: Metabolism > Amino acid metabolism

Related pathways
- Glycolysis / Gluconeogenesis; Benzoate degradation; Phenylalanine, tyrosine and tryptophan biosynthesis; Aminobenzoate degradation; Nicotinate and nicotinamide metabolism
